Blood group systems biosynthesis

Organism: Dictyostelium discoideum
Source: Reactome R-DDI-9033658; GO: oligosaccharide biosynthetic process (GO:0009312)

Inferred computationally, by protein orthology, from the curated human pathway; names of forms and residue numbers follow that pathway's proteins.

Evidence (PubMed): 25696886, 24120598, 26875891, 10880463, 27599872, 28031957, 20308598, 23716146, 17755773, 10791886, 29093749

Part of: Carbohydrate metabolism
Sub-pathways:
- Lewis blood group biosynthesis

Members (sub-pathways included) (10): DDB_G0270208, fut1, fut10, fut11, fut2, fut3, fut4, fut5, fut6, fut7